GMP biosynthesis via salvage pathway in Pseudodesulfovibrio alkaliphilus

Class: Purine metabolism. Proteins placed by automatic annotation (unreviewed entries).

Other members. Genes: GKC30_10930 (A0A7K1KPX8)
